Organism: Prescottella equi DSSKP-R-001, genome GCF_003013675.1 (Actinomycetota); 1 of 7 orthologous groups of one pathway present.

- DotG, Type IVB secretion/DNA transfer system protein DotG/IcmE, contains pentapeptide repeats (COG1357): C7H75_RS11210 (WP_106851357.1, 271 aa), C7H75_RS15510 (WP_081120483.1, 262 aa), C7H75_RS18045 (WP_005518545.1, 204 aa), C7H75_RS18960 (WP_106851691.1, 209 aa), C7H75_RS20245 (WP_005517883.1, 179 aa)
Not found in this genome: DotC (COG6034), DotD (COG6035), DotE (COG6036), DotF (COG6037), DotH (COG6038), DotN (COG6039)

Pathway or system: Type IVB secretion/DNA transfer system.
